One subsystem of AGORA2 Megamonas hypermegale ART12 1, a genome-scale metabolic model of Megamonas hypermegale ART12 1, version 2.01: 3 reactions and 3 genes.
Reactions are grouped by the subsystem they have in other AGORA2 strains.

- Dimethylallyl diphosphate + Isopentenyl diphosphate -> Geranyl diphosphate + Diphosphate in the cytoplasm. Dimethylallyltranstransferase (EC 2.5.1.1), encoded by 657316.3.peg.740.
- Geranyl diphosphate + Isopentenyl diphosphate -> Farnesyl diphosphate + Diphosphate in the cytoplasm. Geranyltranstransferase (EC 2.5.1.10), encoded by 657316.3.peg.740.
- Farnesyl diphosphate + Isopentenyl diphosphate -> 2-trans,6-trans,10-trans-geranylgeranyl diphosphate(3-) + Diphosphate in the cytoplasm. Farnesyltranstransferase (EC 2.5.1.29), encoded by 657316.3.peg.1443 or 657316.3.peg.1675.

Genes: 657316.3.peg.740, 657316.3.peg.1443, 657316.3.peg.1675

Subsystem: Cholesterol metabolism